Organism: Manihot esculenta
Source: MapMan bin assignment (MapMan store resource 540)

Genes assigned to this bin (3):
- LOC110600033 (uncharacterized membrane protein At1g16860)
- LOC110616888 (uncharacterized membrane protein At1g16860)
- LOC110617599 (uncharacterized membrane protein At1g16860)

MapMan bin: Cell wall organisation > cellulose > cellulose synthase complex (CSC) > CSC trafficking > regulatory protein (SHOU4)
Identifier: 21.1.1.3.1
Parent bin: Cell wall organisation > cellulose > cellulose synthase complex (CSC) > CSC trafficking
